Path2Models BMID000000142014: D-Alanine metabolism
Organism: Caldicellulosiruptor obsidiansis (strain ATCC BAA-2073 / strain OB47)
3 reactions and 5 genes.
The model assigns no subsystems; reactions are grouped by the KEGG pathway of their KEGG reaction, so a group may be only a fragment of its pathway. Arrows are two-way because the pipeline did not curate directions.

1. D-alanine:D-alanine ligase (ADP-forming) (MNXR614_i), EC 6.3.2.4
   H(+) + D-alanyl-D-alanine + ADP + phosphate <=> 2 D-alanine zwitterion + ATP  (intracellular)
   Genes: COB47_1809 or MetaCyc_GH1S_1854_MONOMER

2. alanine racemase (MNXR626_i), EC 5.1.1.1
   D-alanine zwitterion <=> L-alanine zwitterion  (intracellular)
   Genes: COB47_1711 or MetaCyc_GH1S_1750_MONOMER

3. D-Alanine:2-oxoglutarate aminotransferase (MNXR629_i), EC 2.6.1.21
   pyruvate + D-glutamate <=> D-alanine zwitterion + 2-oxoglutarate  (intracellular)
   Genes: MetaCyc_GH1S_630_MONOMER